Clusters of the STRING functional association network
Organism: Callithrix jacchus

Mixed, incl. Peripheral nervous system myelin formation, and Golgi associated RAB2 interactor protein-like, Rab2B-binding domain: FAM71B, C10orf82, ENSCJAP00000060569, NCMAP, ENSCJAP00000071005
Prp19 complex, and U2-type catalytic step 2 spliceosome: PLRG1, XAB2, CDC5L, LOC100414058, BUD31, PRPF19, WDR25, SNW1, F7H755_CALJA, RBM22, F7GZZ9_CALJA, F7FDZ9_CALJA, PPIE, CRNKL1, CWC15, ENSCJAP00000055459, CWF19L2, ENSCJAP00000058691, CTNNBL1, AQR, ENSCJAP00000078660
Mixed, incl. Pericentric heterochromatin assembly, and Positive regulation of flagellated sperm motility involved in capacitation: IQCG, TSPAN11, IQCF1, CCDC181, CCDC83, PPP1R32, CCDC182, LOC100395086, MEI4, FHAD1, C13orf46, LOC100395086-2, KLHL10, ZNF706, CENPV, TCF21, ZNF407, ENSCJAP00000072676, IQCF5, ZNF488, SUSD4
Mixed, incl. Positive regulation of flagellated sperm motility involved in capacitation, and Metanephric glomerulus morphogenesis: IQCG, IQCF1, CCDC83, CCDC182, FHAD1, C13orf46, KLHL10, ZNF706, TCF21, ZNF407, IQCF5, ZNF488, SUSD4
Positive regulation of flagellated sperm motility involved in capacitation, and Male genitalia morphogenesis: IQCG, IQCF1, CCDC83, KLHL10, IQCF5
Mixed, incl. Metanephric glomerulus morphogenesis, and Small EDRK-rich factor-like, N-terminal: FHAD1, ZNF706, TCF21, ZNF407, SUSD4
Prp19 complex, and 3-5 RNA helicase activity: PLRG1, XAB2, CDC5L, LOC100414058, BUD31, PRPF19, SNW1, F7H755_CALJA, RBM22, PPIE, CRNKL1, CWC15, CTNNBL1, AQR
Pericentric heterochromatin assembly, and protein-FAD linkage: CCDC181, PPP1R32, LOC100395086, LOC100395086-2, ENSCJAP00000072676
Mixed, incl. NUT protein, and SCAN domain superfamily: ZSCAN18, ZSCAN1, LMLN, SHF, C3orf62, C2CD6, KIAA1671, PEAK3, MLIP, C11orf16, WDR87, ZACN, SUSD6, THAP5, C16orf71, FAM186A, DIP2B, OR6V1, OR9G4, GPR141, CCDC7, PACC1, ERVV-2, CEACAM20, ENSCJAP00000058296, JCAD, TEX15, NCKAP5L, ADNP2, TEX13C, TM4SF18, MANSC1, FAM180B, FCRL5, OXER1, ENSCJAP00000068193, ENSCJAP00000068195, ENSCJAP00000068759, ENSCJAP00000068938, ENSCJAP00000070286, ENSCJAP00000070528, ENSCJAP00000072529, ENSCJAP00000072590, ENSCJAP00000073248, ENSCJAP00000073470, FAM217A, LOC100390552, ENSCJAP00000076843, ENSCJAP00000077150, ARHGEF40
Mixed, incl. Pre-mRNA-splicing factor Syf1-like, and 3-5 RNA helicase activity: XAB2, BUD31, SNW1, F7H755_CALJA, PPIE, CRNKL1, AQR
Mixed, incl. NUT protein, and FAM180 family: ZSCAN18, ZSCAN1, SHF, C2CD6, KIAA1671, PEAK3, MLIP, WDR87, ZACN, THAP5, C16orf71, FAM186A, DIP2B, GPR141, CCDC7, ERVV-2, CEACAM20, JCAD, NCKAP5L, ADNP2, TEX13C, TM4SF18, FAM180B, FCRL5, ENSCJAP00000068195, ENSCJAP00000068759, ENSCJAP00000068938, ENSCJAP00000070286, ENSCJAP00000070528, ENSCJAP00000072529, ENSCJAP00000072590, ENSCJAP00000073248, ENSCJAP00000073470, LOC100390552, ENSCJAP00000076843
Mixed, incl. NUT protein, and FAM180 family: ZSCAN18, ZSCAN1, C2CD6, KIAA1671, PEAK3, MLIP, WDR87, ZACN, C16orf71, FAM186A, CCDC7, ERVV-2, CEACAM20, TEX13C, FAM180B, FCRL5, ENSCJAP00000068195, ENSCJAP00000068759, ENSCJAP00000068938, ENSCJAP00000070286, ENSCJAP00000070528, ENSCJAP00000072529, ENSCJAP00000072590, ENSCJAP00000073248, ENSCJAP00000073470, LOC100390552, ENSCJAP00000076843
Mixed, incl. NUT protein, and FAM180 family: C2CD6, KIAA1671, PEAK3, MLIP, WDR87, ZACN, C16orf71, FAM186A, FAM180B, FCRL5, ENSCJAP00000068195, ENSCJAP00000068938, ENSCJAP00000070286, ENSCJAP00000072529, ENSCJAP00000072590, ENSCJAP00000073248, ENSCJAP00000073470, LOC100390552, ENSCJAP00000076843
Mixed, incl. NUT protein, and FAM180 family: C2CD6, KIAA1671, PEAK3, MLIP, WDR87, ZACN, C16orf71, FAM186A, FAM180B, FCRL5, ENSCJAP00000068938, ENSCJAP00000073248, ENSCJAP00000073470
Mixed, incl. Cell wall, and NUT protein: C2CD6, PEAK3, WDR87, FAM186A, ENSCJAP00000073470
Mixed, incl. FAM180 family, and Tankyrase 1-binding protein-like: KIAA1671, MLIP, ZACN, C16orf71, FAM180B
Testis-expressed sequence 13 protein family, and SCAN domain superfamily: ZSCAN18, ZSCAN1, CCDC7, ERVV-2, TEX13C
Mostly uncharacterized, incl. FAM217 family, and Leishmanolysin: LMLN, C3orf62, C11orf16, SUSD6, OR9G4, PACC1, ENSCJAP00000058296, TEX15, MANSC1, ENSCJAP00000068193, FAM217A, ARHGEF40
Mixed, incl. FAM217 family, and Domain of unknown function DUF4537: C11orf16, TEX15, ENSCJAP00000068193, FAM217A, ARHGEF40
Mixed, incl. Leishmanolysin, and Seven cysteines, N-terminal: LMLN, C3orf62, SUSD6, PACC1, MANSC1
Mixed, incl. Endoplasmic reticulum tubular network organization, and Axonal growth inhibition (RHOA activation): CCPG1, SPG11, DDHD2, SPAST, ATL2, SPG21, REEP6, ATL1, REEP2, DDHD1, FYB1, SKAP1, KIF3C, LNPK, RTN2, BACE1, C12orf65, IBA57, ZFYVE27, FITM2, SPG20, RTN3, ATL3, BSCL2, NSG2, LINGO2, S1PR2, RTN4, GJC2, ZFYVE26, MAG, MOB3B, REEP4, NIPA1, REEP1, ENSCJAP00000061497, REEP3, AFF2, ENSCJAP00000068889, TEX264, BACE2, OMG, LINGO1, TNFRSF19
Mixed, incl. TB2/DP1, HVA22 family, and Endoplasmic reticulum tubular network membrane: CCPG1, SPG11, DDHD2, SPAST, ATL2, SPG21, REEP6, ATL1, REEP2, DDHD1, FYB1, SKAP1, KIF3C, LNPK, C12orf65, IBA57, ZFYVE27, FITM2, SPG20, ATL3, BSCL2, GJC2, ZFYVE26, REEP4, NIPA1, REEP1, ENSCJAP00000061497, REEP3, AFF2, ENSCJAP00000068889, TEX264
Mixed, incl. Endoplasmic reticulum tubular network organization, and DDHD domain: SPG11, DDHD2, SPAST, ATL2, SPG21, ATL1, REEP2, DDHD1, KIF3C, C12orf65, IBA57, ZFYVE27, FITM2, SPG20, BSCL2, GJC2, ZFYVE26, NIPA1, REEP1, ENSCJAP00000061497
Mixed, incl. DDHD domain, and Endoplasmic reticulum tubular network organization: SPG11, DDHD2, SPG21, REEP2, DDHD1, C12orf65, IBA57, ZFYVE27, SPG20, GJC2, ZFYVE26, NIPA1
Mixed, incl. Collateral sprouting in absence of injury, and Positive regulation of oligodendrocyte progenitor proliferation: SPG11, SPG21, SPG20, GJC2, ZFYVE26
Mixed, incl. Endoplasmic reticulum tubular network membrane, and Allosteric enzyme: SPAST, ATL2, ATL1, KIF3C, REEP1, ENSCJAP00000061497
Prp19 complex: PLRG1, CDC5L, PRPF19, CWC15, CTNNBL1
TB2/DP1, HVA22 family, and SKAP family: FYB1, SKAP1, REEP3, AFF2, ENSCJAP00000068889
Axonal growth inhibition (RHOA activation), and Xylanase inhibitor C-terminal: RTN2, BACE1, RTN3, S1PR2, RTN4, MAG, BACE2, OMG, LINGO1, TNFRSF19
Axonal growth inhibition (RHOA activation), and Terminal cisterna: RTN2, MAG, OMG, LINGO1, TNFRSF19
Mixed, incl. Protein kinase 5 complex, and Cyclin, N-terminal: PLEKHM3, CCNYL1, PPP1R1B, LRP10, RBBP8NL, TMEM260, F7I1P9_CALJA, MAPT, CDK5, NR2E1, PITHD1, ATN1, PDP2, FIBP, LRCH1, CDK5R1, SLC14A1, VSNL1, CCNY, ENSCJAP00000068349, C2CD5, CABLES2, ENSCJAP00000071583, LOC100397316, ENSCJAP00000075918, ENSCJAP00000076633, ENSCJAP00000077436, ENSCJAP00000078721
Mixed, incl. Protein kinase 5 complex, and Atrophin-like: PPP1R1B, LRP10, RBBP8NL, F7I1P9_CALJA, MAPT, CDK5, NR2E1, ATN1, PDP2, FIBP, LRCH1, CDK5R1, SLC14A1, VSNL1, C2CD5, CABLES2, ENSCJAP00000075918
Protein kinase 5 complex, and Tau and MAP protein, tubulin-binding repeat: PPP1R1B, MAPT, CDK5, CDK5R1, ENSCJAP00000075918
Mixed, incl. Positive regulation of pyruvate dehydrogenase activity, and Urea transporter: LRP10, F7I1P9_CALJA, PDP2, LRCH1, SLC14A1, VSNL1
Mixed, incl. Cyclin Y, and PITH domain: PLEKHM3, CCNYL1, TMEM260, PITHD1, CCNY, ENSCJAP00000068349, ENSCJAP00000071583, LOC100397316, ENSCJAP00000076633, ENSCJAP00000077436, ENSCJAP00000078721
Mixed, incl. Dolichyl-phosphate-mannose-protein mannosyltransferase, and Rubicon Homology Domain: PLEKHM3, TMEM260, ENSCJAP00000068349, ENSCJAP00000071583, LOC100397316, ENSCJAP00000078721
Mixed, incl. Connexin complex, and Coenzyme A biosynthesis: RERE, HMGXB4, SLC33A1, GJB5, GNPTAB, GJA9, PANK4, CCDC30, COASY, CCN3, GTPBP2, DCAF17, PBXIP1, GNPTG, SCPEP1, RRP8, GJD4, FA2H, PPCDC, GJC3, COX19, WDR64, CCAR1, PANK2, GJA4, GJB1, PANK3, PPCS, ZNF831, C22H19orf12, SLC25A42, GJE1, PTTG1IP, GJB6, PLBD1, JAKMIP2, CA7, H1-10, TAS2R39, GJC1, NAGPA, GJD3, PANK1, GJA10, ENSCJAP00000070736, ENSCJAP00000072927, ENSCJAP00000073090, GJB7, RASSF7, CCDC102B, ENSCJAP00000078024
Mixed, incl. Connexin complex, and Adenosine 3,5-bisphosphate transmembrane transport: SLC33A1, GJB5, GJA9, CCN3, PBXIP1, SCPEP1, GJD4, GJC3, GJA4, GJB1, ZNF831, SLC25A42, GJE1, PTTG1IP, GJB6, PLBD1, JAKMIP2, H1-10, TAS2R39, GJC1, GJD3, GJA10, ENSCJAP00000070736, GJB7, RASSF7, CCDC102B
Connexin complex, and Adenosine 3,5-bisphosphate transmembrane transport: SLC33A1, GJA9, CCN3, PBXIP1, GJD4, GJC3, GJA4, GJB1, SLC25A42, GJB6, H1-10, TAS2R39, GJC1, GJD3, GJA10, ENSCJAP00000070736
Connexin complex, and Negative regulation of sensory perception of pain: GJA9, CCN3, PBXIP1, GJD4, GJC3, GJA4, GJB1, GJB6, GJD3, GJA10, ENSCJAP00000070736
